Carnitine metabolism in Mesorhizobium waimense

Class: Amine and polyamine metabolism. Proteins placed by automatic annotation (unreviewed entries).

Member: carnitine 3-dehydrogenase (EC 1.1.1.108). Genes: D3227_01350 (A0A3A5LDB1)
  carnitine + NAD(+) = 3-dehydrocarnitine + NADH + H(+) [RHEA:19265]
